Methylglyoxal degradation in Aspergillus mulundensis

Class: Secondary metabolite metabolism. Proteins placed by automatic annotation (unreviewed entries).

Sub-pathway: (R)-lactate from methylglyoxal
Step 2 of 2: hydroxyacylglutathione hydrolase (EC 3.1.2.6). Genes: DSM5745_10201 (A0A3D8QN62)
  an S-(2-hydroxyacyl)glutathione + H2O = a 2-hydroxy carboxylate + glutathione + H(+) [RHEA:21864]

Not placed at a step:
Other members. Genes: DSM5745_00672 (A0A3D8T488)
